7,8-dihydroneopterin triphosphate biosynthesis in Salmonella enterica subsp. arizonae

Class: Cofactor biosynthesis. Proteins placed by automatic annotation (unreviewed entries).

Sub-pathway: 7,8-dihydroneopterin triphosphate from GTP
Step 1 of 1: GTP cyclohydrolase I (EC 3.5.4.16). Genes: folE_2 (NCTC7307_01994, A0A2X4WGN3)
  GTP + H2O = 7,8-dihydroneopterin 3'-triphosphate + formate + H(+) [RHEA:17473]
